Pathway: Phenylalanine, tyrosine and tryptophan biosynthesis - Acanthopagrus latus (yellowfin seabream)
KEGG pathway alat00400
Organism: Acanthopagrus latus (yellowfin seabream) (Eukaryotes > Animals > Fishes > other Teleostei)
The steps and any description are KEGG's general ones. This genome's genes are matched to them by orthology.
Class: Metabolism > Amino acid metabolism

## Reactions
- Phenylpyruvate <=> L-Phenylalanine. L-Phenylalanine + 2-Oxoglutarate <=> Phenylpyruvate + L-Glutamate (R00694, EC 2.6.1.1, 2.6.1.5). Catalysed by tyrosine aminotransferase: tat (119024125); aspartate aminotransferase, cytoplasmic: 119019175, got1l1 (119019712), got1 (119033625); aspartate aminotransferase, mitochondrial: 119018035.
- 3-(4-Hydroxyphenyl)pyruvate <=> L-Tyrosine. L-Tyrosine + 2-Oxoglutarate <=> 3-(4-Hydroxyphenyl)pyruvate + L-Glutamate (R00734, EC 2.6.1.1, 2.6.1.5). Catalysed by tyrosine aminotransferase: tat; aspartate aminotransferase, cytoplasmic: 119019175, got1l1, got1; aspartate aminotransferase, mitochondrial: 119018035.
- L-Phenylalanine => Phenylpyruvate. L-Phenylalanine + H2O + Oxygen <=> Phenylpyruvate + Ammonia + Hydrogen peroxide (R00689, EC 1.4.3.2). Catalysed by L-amino-acid oxidase: il4i1 (119011603), 119026630, 119026646.
- L-Phenylalanine => L-Tyrosine. Tetrahydrobiopterin + L-Phenylalanine + Oxygen <=> Dihydrobiopterin + L-Tyrosine + H2O (R01795, EC 1.14.16.1). Catalysed by phenylalanine-4-hydroxylase: pah (119032190).
- L-Tyrosine => 3-(4-Hydroxyphenyl)pyruvate. L-Tyrosine + H2O + Oxygen <=> 3-(4-Hydroxyphenyl)pyruvate + Ammonia + Hydrogen peroxide (R00729, EC 1.4.3.2). Catalysed by L-amino-acid oxidase: il4i1, 119026630, 119026646.
